# Carbohydrate metabolism > nucleotide sugar biosynthesis > UDP-D-galacturonic acid biosynthesis

Organism: Glycine max
Source: MapMan bin assignment (MapMan store resource 533)

Carbohydrate metabolism > nucleotide sugar biosynthesis > UDP-D-galacturonic acid biosynthesis > UDP-D-glucuronic acid 4-epimerase (11):
LOC100778050 LOC100786653 LOC100788035 LOC100788739 LOC100790218 LOC100795967 LOC100803127 LOC100811409 LOC100818071 LOC100818861 LOC100819586

Carbohydrate metabolism > nucleotide sugar biosynthesis > UDP-D-galacturonic acid biosynthesis > salvage biosynthesis (2):
- LOC100793652 (uncharacterized LOC100793652)
- LOC100795881 (galacturonokinase)

Identifier: 3.13.4
Parent bin: Carbohydrate metabolism > nucleotide sugar biosynthesis
Child terms with annotated genes: Carbohydrate metabolism > nucleotide sugar biosynthesis > UDP-D-galacturonic acid biosynthesis > UDP-D-glucuronic acid 4-epimerase (11); Carbohydrate metabolism > nucleotide sugar biosynthesis > UDP-D-galacturonic acid biosynthesis > salvage biosynthesis (2)
